One subsystem of 16bestgem Fistulifera solaris, a genome-scale metabolic model of Fistulifera solaris: 8 reactions and 48 genes.

1. L-3-Amino-isobutanoate:2-oxoglutarate aminotransferase
   2-oxoglutarate + (S)-3-amino-2-methylpropanoate <-> L-glutamate + (S)-methylmalonate-semialdehyde  (cytosol)
   Genes: FisN_13Hh057 and FisN_13Lh057

2. malonate-semialdehyde dehydrogenase (acetylating) / methylmalonate-semialdehyde dehydrogenase
   (S)-methylmalonate-semialdehyde + CoA + NAD+ + H2O -> propanoyl-CoA + hydrogencarbonate + NADH + H+  (cytosol)
   Genes: (FisN_35Hh032 and FisN_35Lh032) or (FisN_20Lh071 and FisN_20Hh071) or (FisN_5Hh243 and FisN_5Lh243)

3. branched-chain amino acid aminotransferase
   L-valine + 2-oxoglutarate <-> L-glutamate + 3-methyl-2-oxobutanoate  (cytosol)
   Genes: (FisN_12Hh339 and FisN_12Lh339) or (FisN_11Hh347 and FisN_11Lh347) or (FisN_5Lh102 and FisN_5Hh102) or (FisN_1Lh304 and FisN_1Hh304)

4. 2-oxoisovalerate dehydrogenase E1 component alpha subunit
   3-methyl-2-oxobutanoate + CoA + NAD+ -> isobutanoyl-CoA + CO2 + NADH  (cytosol)
   Genes: (FisN_2Lh226 and FisN_2Hh226) or (FisN_30Hh027 and FisN_30Lh027) or (FisN_22Lh145) or (FisN_14Hh092) or (FisN_22Hh145) or (FisN_14Lh092)

5. isobutyryl-CoA dehydrogenase
   isobutanoyl-CoA + an oxidized electron-transfer flavoprotein + H+ -> methylacrylyl-CoA + a reduced electron-transfer flavoprotein  (cytosol)
   Genes: FisN_17Hh138 and FisN_17Lh138

6. methylacrylyl-CoA hydratase
   (S)-3-hydroxy-isobutanoyl-CoA <-> methylacrylyl-CoA + H2O  (cytosol)
   Genes: (FisN_6Lh156 and FisN_6Hh156) or (FisN_1Hh222 and FisN_1Lh222) or (FisN_15Hu278) or (FisN_2HuN04)

7. 3-hydroxyisobutyryl-CoA hydrolase
   (S)-3-hydroxy-isobutanoyl-CoA + H2O -> (S)-3-hydroxy-isobutanoate + H+ + CoA  (cytosol)
   Genes: (FisN_9Hu211 and FisN_9Hu210) or (FisN_1Hh045 and FisN_1Lh045) or (FisN_2HuN04) or (FisN_8Hh286 and FisN_8Lh286) or (FisN_2Hh321 and FisN_2Lh321) or (FisN_21Hh275 and FisN_21Lh275)

8. 3-hydroxyisobutyrate dehydrogenase
   (S)-3-hydroxy-isobutanoate + NAD+ -> H+ + NADH + (S)-methylmalonate-semialdehyde  (cytosol)
   Genes: (FisN_11Lh032 and FisN_11Hh032) or (FisN_16Hh144 and FisN_16Lh144) or (FisN_12Hh237 and FisN_12Lh237)

Subsystem: L-valine degradation I